Organism: Canis lupus familiaris

Receptors in cell-cell communication lists:
1. GIPR: listed by ConnectomeDB2025; inferred from the human pair; PMID 12627975, 17715056, 7589426, 8795084

Ligand: GIP